Tyrosine metabolism - Moschus berezovskii (Chinese forest musk deer)
KEGG pathway mbez00350
Organism: Moschus berezovskii (Chinese forest musk deer) (Eukaryotes > Animals > Mammals > Artiodactyla)
Derived from the reference map by orthology, which does not show that the pathway is active here.
Class: Metabolism > Amino acid metabolism

Tyrosine degradation, tyrosine => homogentisate (module M00044, complete in this genome)
1. L-Tyrosine => 3-(4-Hydroxyphenyl)pyruvate. L-Tyrosine + 2-Oxoglutarate <=> 3-(4-Hydroxyphenyl)pyruvate + L-Glutamate (R00734, EC 2.6.1.1, 2.6.1.5). Catalysed by tyrosine aminotransferase: TAT (129546933); aspartate aminotransferase, cytoplasmic: GOT1L1 (129549232), GOT1 (129555462); aspartate aminotransferase, mitochondrial: GOT2 (129547051). Alternatively: L-Tyrosine + H2O + Oxygen <=> 3-(4-Hydroxyphenyl)pyruvate + Ammonia + Hydrogen peroxide (R00729, EC 1.4.3.2). Catalysed by L-amino-acid oxidase: 129540891, IL4I1 (129546518).
2. 3-(4-Hydroxyphenyl)pyruvate => Homogentisate. 3-(4-Hydroxyphenyl)pyruvate + Oxygen <=> Homogentisate + CO2 (R02521, EC 1.13.11.27). Catalysed by 4-hydroxyphenylpyruvate dioxygenase: HPD (129542689).
3. Homogentisate => 4-Maleylacetoacetate. Homogentisate + Oxygen <=> 4-Maleylacetoacetate (R02519, EC 1.13.11.5). Catalysed by homogentisate 1,2-dioxygenase: HGD (129562378).
4. 4-Maleylacetoacetate <=> 4-Fumarylacetoacetate (R03181, EC 5.2.1.2). Catalysed by maleylacetoacetate isomerase: GSTZ1 (129562654).
5. 4-Fumarylacetoacetate => Acetoacetate + Fumarate. Acetoacetate + Fumarate <=> 4-Fumarylacetoacetate + H2O (R01364, EC 3.7.1.2). Catalysed by fumarylacetoacetase: FAH (129550354).

Catecholamine biosynthesis, tyrosine => dopamine => noradrenaline => adrenaline (module M00042, complete in this genome)
1. L-Tyrosine => 3,4-Dihydroxy-L-phenylalanine. L-Tyrosine + Oxygen <=> 3,4-Dihydroxy-L-phenylalanine + H2O (R00731, EC 1.14.18.1). Catalysed by tyrosinase: TYR (129548563). Alternatively: Tetrahydrobiopterin + L-Tyrosine + Oxygen <=> 3,4-Dihydroxy-L-phenylalanine + Dihydrobiopterin + H2O (R01815, EC 1.14.16.2). Catalysed by tyrosine 3-monooxygenase: TH (129548408).
2. 3,4-Dihydroxy-L-phenylalanine => Dopamine. 3,4-Dihydroxy-L-phenylalanine <=> Dopamine + CO2 (R02080, EC 4.1.1.28). Catalysed by aromatic-L-amino-acid/L-tryptophan decarboxylase: DDC (129552836).
3. Dopamine => L-Noradrenaline. Dopamine + 2 Ascorbate + Oxygen <=> L-Noradrenaline + 2 Monodehydroascorbate + H2O (R02535, EC 1.14.17.1). Catalysed by dopamine beta-monooxygenase: DBH (129539725).
4. L-Noradrenaline => L-Adrenaline. S-Adenosyl-L-methionine + L-Noradrenaline <=> S-Adenosyl-L-homocysteine + L-Adrenaline (R02533, EC 2.1.1.28). Catalysed by phenylethanolamine N-methyltransferase: PNMT (129544353).

Thyroid hormone biosynthesis, tyrosine => triiodothyronine/thyroxine (module M00043, complete in this genome)
1. L-Tyrosine => 3-Iodo-L-tyrosine. Hydroiodic acid + 3-Iodo-L-tyrosine <=> Iodine + L-Tyrosine (R03539, EC 1.11.1.8). Catalysed by thyroid peroxidase: TPO (129557445).
2. 3-Iodo-L-tyrosine => 3,5-Diiodo-L-tyrosine. Hydroiodic acid + 3,5-Diiodo-L-tyrosine <=> 3-Iodo-L-tyrosine + Iodine (R03973, EC 1.11.1.8). Catalysed by thyroid peroxidase: TPO.
3. 3,5-Diiodo-L-tyrosine => Triiodothyronine. 3-Iodo-L-tyrosine + 3,5-Diiodo-L-tyrosine + Hydrogen peroxide <=> Triiodothyronine + Dehydroalanine + 2 H2O (R03953, EC 1.11.1.8). Catalysed by thyroid peroxidase: TPO.
4. From the product of step 2: 3,5-Diiodo-L-tyrosine => Thyroxine. 2 3,5-Diiodo-L-tyrosine + Hydrogen peroxide <=> Thyroxine + Dehydroalanine + 2 H2O (R03208, EC 1.11.1.8). Catalysed by thyroid peroxidase: TPO.

Further reactions
3,4-Dihydroxyphenylacetaldehyde => 3,4-Dihydroxyphenylacetate. 3,4-Dihydroxyphenylacetaldehyde + NAD+ + H2O <=> 3,4-Dihydroxyphenylacetate + NADH + H+ (R03300, EC 1.2.1.5). Catalysed by aldehyde dehydrogenase (NAD(P)+): ALDH3A1 (129537196), ALDH3B1 (129548681), ALDH3B2 (129548683).
3,4-Dihydroxyphenylacetate => Homovanillate. S-Adenosyl-L-methionine + 3,4-Dihydroxyphenylacetate <=> S-Adenosyl-L-homocysteine + Homovanillate (R03304, EC 2.1.1.6). Catalysed by catechol O-methyltransferase: COMT (129542158), LRRC51 (129553655).
3,4-Dihydroxyphenylacetaldehyde => 3,4-Dihydroxyphenylacetate. 3,4-Dihydroxyphenylacetaldehyde + NADP+ + H2O <=> 3,4-Dihydroxyphenylacetate + NADPH + H+ (R03302, EC 1.2.1.5). Catalysed by aldehyde dehydrogenase (NAD(P)+): ALDH3A1, ALDH3B1, ALDH3B2.
L-Dopachrome <=> 5,6-Dihydroxyindole-2-carboxylate (R03673, EC 5.3.3.12). Catalysed by dopachrome tautomerase: DCT (129556635).
5,6-Dihydroxyindole-2-carboxylate => 5,6-Indolequinone-2-carboxylic acid. 2 5,6-Dihydroxyindole-2-carboxylate + Oxygen <=> 2 5,6-Indolequinone-2-carboxylic acid + 2 H2O (R08965, EC 1.14.18.-). Catalysed by tyrosinase-related protein 1: TYRP1 (129557294).
5,6-Dihydroxyindole => Indole-5,6-quinone. 2 5,6-Dihydroxyindole + Oxygen <=> 2 Indole-5,6-quinone + 2 H2O (R04884, EC 1.14.18.1). Catalysed by tyrosinase: TYR.
L-Tyrosine => Tyramine. L-Tyrosine <=> Tyramine + CO2 (R00736, EC 4.1.1.28). Catalysed by aromatic-L-amino-acid/L-tryptophan decarboxylase: DDC.
Tyramine => 4-Hydroxyphenylacetaldehyde. Tyramine + H2O + Oxygen <=> 4-Hydroxyphenylacetaldehyde + Ammonia + Hydrogen peroxide (R02382, EC 1.4.3.21, 1.4.3.4). Catalysed by monoamine oxidase: MAOB (129535063), MAOA (129564412); primary-amine oxidase: 129537768, 129538471, AOC2 (129544446), AOC3 (129544448), 129544451.
4-Hydroxyphenylacetaldehyde <=> 4-Hydroxyphenylacetate. 4-Hydroxyphenylacetaldehyde + NAD+ + H2O <=> 4-Hydroxyphenylacetate + NADH + H+ (R02695, EC 1.2.1.5). Catalysed by aldehyde dehydrogenase (NAD(P)+): ALDH3A1, ALDH3B1, ALDH3B2.
3-Fumarylpyruvate => Pyruvate + Fumarate. 3-Fumarylpyruvate + H2O <=> Fumarate + Pyruvate (R01085, EC 3.7.1.5). Catalysed by acylpyruvate hydrolase: FAHD1 (129545240).
Gentisate aldehyde => 2,5-Dihydroxybenzoate. 2,5-Dihydroxybenzoate + Hydrogen peroxide <=> Gentisate aldehyde + Oxygen + H2O (R02657, EC 1.2.3.1). Catalysed by aldehyde oxidase: AOX1 (129537676), 129538400, 129538402.
4-Hydroxyphenylacetaldehyde <=> 4-Hydroxyphenylacetate. 4-Hydroxyphenylacetaldehyde + NADP+ + H2O <=> 4-Hydroxyphenylacetate + NADPH + H+ (R02697, EC 1.2.1.5). Catalysed by aldehyde dehydrogenase (NAD(P)+): ALDH3A1, ALDH3B1, ALDH3B2.
L-Tyrosine => Dopaquinone. 3,4-Dihydroxy-L-phenylalanine + L-Tyrosine + Oxygen <=> Dopaquinone + 3,4-Dihydroxy-L-phenylalanine + H2O (R02078, EC 1.14.18.1). Catalysed by tyrosinase: TYR.
3-(4-Hydroxyphenyl)pyruvate <=> 2-Hydroxy-3-(4-hydroxyphenyl)propenoate (R03342, EC 5.3.2.1). Catalysed by phenylpyruvate tautomerase: MIF (129542505).
Dopamine => 3,4-Dihydroxyphenylacetaldehyde. Dopamine + H2O + Oxygen <=> 3,4-Dihydroxyphenylacetaldehyde + Ammonia + Hydrogen peroxide (R04300, EC 1.4.3.21, 1.4.3.4). Catalysed by monoamine oxidase: MAOB, MAOA; primary-amine oxidase: 129537768, 129538471, AOC2, AOC3, 129544451.
Dopamine => 3-Methoxytyramine. S-Adenosyl-L-methionine + Dopamine <=> S-Adenosyl-L-homocysteine + 3-Methoxytyramine (R04301, EC 2.1.1.6). Catalysed by catechol O-methyltransferase: COMT, LRRC51.
3-Methoxytyramine => 3-Methoxy-4-hydroxyphenylacetaldehyde. 3-Methoxytyramine + H2O + Oxygen <=> 3-Methoxy-4-hydroxyphenylacetaldehyde + Hydrogen peroxide + Ammonia (R04890, EC 1.4.3.4). Catalysed by monoamine oxidase: MAOB, MAOA.
3-Methoxy-4-hydroxyphenylacetaldehyde => Homovanillate. 3-Methoxy-4-hydroxyphenylacetaldehyde + NAD+ + H2O <=> Homovanillate + NADH + H+ (R04888, EC 1.2.1.5). Catalysed by aldehyde dehydrogenase (NAD(P)+): ALDH3A1, ALDH3B1, ALDH3B2.
3-Methoxy-4-hydroxyphenylacetaldehyde => Homovanillate. 3-Methoxy-4-hydroxyphenylacetaldehyde + NADP+ + H2O <=> Homovanillate + NADPH + H+ (R04889, EC 1.2.1.5). Catalysed by aldehyde dehydrogenase (NAD(P)+): ALDH3A1, ALDH3B1, ALDH3B2.
L-Noradrenaline => 3,4-Dihydroxymandelaldehyde. L-Noradrenaline + H2O + Oxygen <=> 3,4-Dihydroxymandelaldehyde + Ammonia + Hydrogen peroxide (R02532, EC 1.4.3.4). Catalysed by monoamine oxidase: MAOB, MAOA.
3,4-Dihydroxymandelaldehyde <=> 3,4-Dihydroxymandelate. 3,4-Dihydroxymandelaldehyde + NAD+ + H2O <=> 3,4-Dihydroxymandelate + NADH + H+ (R04882, EC 1.2.1.5). Catalysed by aldehyde dehydrogenase (NAD(P)+): ALDH3A1, ALDH3B1, ALDH3B2.
3,4-Dihydroxymandelate <=> 3-Methoxy-4-hydroxymandelate. S-Adenosyl-L-methionine + 3,4-Dihydroxymandelate <=> S-Adenosyl-L-homocysteine + 3-Methoxy-4-hydroxymandelate (R04887, EC 2.1.1.6). Catalysed by catechol O-methyltransferase: COMT, LRRC51.
3,4-Dihydroxymandelaldehyde <=> 3,4-Dihydroxymandelate. 3,4-Dihydroxymandelaldehyde + NADP+ + H2O <=> 3,4-Dihydroxymandelate + NADPH + H+ (R04883, EC 1.2.1.5). Catalysed by aldehyde dehydrogenase (NAD(P)+): ALDH3A1, ALDH3B1, ALDH3B2.
L-Noradrenaline => L-Normetanephrine. S-Adenosyl-L-methionine + L-Noradrenaline <=> S-Adenosyl-L-homocysteine + L-Normetanephrine (R02534, EC 2.1.1.6). Catalysed by catechol O-methyltransferase: COMT, LRRC51.
L-Normetanephrine => 3-Methoxy-4-hydroxyphenylglycolaldehyde. L-Normetanephrine + H2O + Oxygen <=> 3-Methoxy-4-hydroxyphenylglycolaldehyde + Ammonia + Hydrogen peroxide (R04893, EC 1.4.3.4). Catalysed by monoamine oxidase: MAOB, MAOA.
3-Methoxy-4-hydroxyphenylglycolaldehyde => 3-Methoxy-4-hydroxymandelate. 3-Methoxy-4-hydroxyphenylglycolaldehyde + NAD+ + H2O <=> 3-Methoxy-4-hydroxymandelate + NADH + H+ (R04891, EC 1.2.1.5). Catalysed by aldehyde dehydrogenase (NAD(P)+): ALDH3A1, ALDH3B1, ALDH3B2.
3-Methoxy-4-hydroxyphenylglycolaldehyde => 3-Methoxy-4-hydroxymandelate. 3-Methoxy-4-hydroxyphenylglycolaldehyde + NADP+ + H2O <=> 3-Methoxy-4-hydroxymandelate + NADPH + H+ (R04892, EC 1.2.1.5). Catalysed by aldehyde dehydrogenase (NAD(P)+): ALDH3A1, ALDH3B1, ALDH3B2.
L-Adrenaline => 3,4-Dihydroxymandelaldehyde. L-Adrenaline + H2O + Oxygen <=> 3,4-Dihydroxymandelaldehyde + Methylamine + Hydrogen peroxide (R02919, EC 1.4.3.4). Catalysed by monoamine oxidase: MAOB, MAOA.
L-Adrenaline => L-Metanephrine. S-Adenosyl-L-methionine + L-Adrenaline <=> S-Adenosyl-L-homocysteine + L-Metanephrine (R02920, EC 2.1.1.6). Catalysed by catechol O-methyltransferase: COMT, LRRC51.
L-Metanephrine => 3-Methoxy-4-hydroxyphenylglycolaldehyde. L-Metanephrine + H2O + Oxygen <=> 3-Methoxy-4-hydroxyphenylglycolaldehyde + Hydrogen peroxide + Methylamine (R04894, EC 1.4.3.4). Catalysed by monoamine oxidase: MAOB, MAOA.
3,4-Dihydroxyphenylethyleneglycol <=> 3,4-Dihydroxymandelaldehyde. 3,4-Dihydroxyphenylethyleneglycol + NAD+ <=> 3,4-Dihydroxymandelaldehyde + NADH + H+ (R04880, EC 1.1.1.1). Catalysed by S-(hydroxymethyl)glutathione dehydrogenase / alcohol dehydrogenase: ADH5 (129561460); alcohol dehydrogenase 1/7: 129561707, 129561983; alcohol dehydrogenase 6: 129561705; alcohol dehydrogenase 4: ADH4 (129561913).
3,4-Dihydroxyphenylethyleneglycol => 3-Methoxy-4-hydroxyphenylethyleneglycol. S-Adenosyl-L-methionine + 3,4-Dihydroxyphenylethyleneglycol <=> S-Adenosyl-L-homocysteine + 3-Methoxy-4-hydroxyphenylethyleneglycol (R04881, EC 2.1.1.6). Catalysed by catechol O-methyltransferase: COMT, LRRC51.

Modules complete in this genome
Thyroid hormone biosynthesis, tyrosine => triiodothyronine/thyroxine (M00043)
Catecholamine biosynthesis, tyrosine => dopamine => noradrenaline => adrenaline (M00042)
Tyrosine degradation, tyrosine => homogentisate (M00044)
